Organism: Hordeum vulgare
Source: MapMan bin assignment (PLAZA 5.0)

Genes assigned to this bin (2):
- Horvu_MOREX_1H01G207900
- Horvu_MOREX_1H01G608100

MapMan bin: Chromatin organisation > post-translational histone modification > histone lysine methylation > JmjC group histone demethylase activities > histone demethylase (PKDM7)
Identifier: 12.3.3.8.4
Parent bin: Chromatin organisation > post-translational histone modification > histone lysine methylation > JmjC group histone demethylase activities
